phytosterol biosynthesis (plants)

Organism: Arabidopsis lyrata
Source: AlyrataCyc enzyme list, placed on PMN pathways by enzyme name (computationally predicted pathway/genome database)

Reaction steps:
[epoxysqualene biosynthesis]
1. 2 (2E,6E)-farnesyl diphosphate + NAD(P)H + H+ <=> squalene + 2 diphosphate + NAD(P)+ (EC 2.5.1.21; RXN-13162)
   enzyme: squalene synthase, encoded by AL7G16560, AL3G33820, AL8G27520, AL7G16550
2. squalene + dioxygen + a reduced [NADPH-hemoprotein reductase] => (3S)-2,3-epoxy-2,3-dihydrosqualene + H2O + an oxidized [NADPH-hemoprotein reductase] (EC 1.14.14.17; SQUALENE-MONOOXYGENASE-RXN)
   enzyme: squalene,NADPH:oxygen oxidoreductase (2,3-epoxidizing), encoded by AL7G12920, AL7G23590, AL6G35540, AL6G35500, AL6G35510, AL6G35530, AL6G35550, AL2G17770, AL4G12410
3. (3S)-2,3-epoxy-2,3-dihydrosqualene => cycloartenol (EC 5.4.99.8; CYCLOARTENOL-SYNTHASE-RXN)
   enzyme: cycloartenol synthase, encoded by AL3G44070
4. S-adenosyl-L-methionine + cycloartenol => H+ + S-adenosyl-L-homocysteine + 24-methylenecycloartanol (EC 2.1.1.41; RXN-4021)
   no enzyme is linked to this step in the database
5. 24-methylenecycloartanol + NADH + dioxygen + H+ => 4α-hydroxymethyl,4β,14α-dimethyl-9β,19-cyclo-5α-ergost-24(24^1)-en-3β-ol + NAD+ + H2O (EC 1.14.13; RXN-11926)
   no enzyme is linked to this step in the database
6. 4α-hydroxymethyl,4β,14α-dimethyl-9β,19-cyclo-5α-ergost-24(24^1)-en-3β-ol + NADH + dioxygen + H+ => 4α-formyl,4β,14α-dimethyl-9β,19-cyclo-5α-ergost-24(24^1)-en-3β-ol + NAD+ + 2 H2O (EC 1.14.13; RXN-11925)
   no enzyme is linked to this step in the database
7. 4α-formyl,4β,14α-dimethyl-9β,19-cyclo-5α-ergost-24(24^1)-en-3β-ol + NADH + dioxygen => 4α-carboxy-4β,14α-dimethyl-9β,19-cyclo-5α-ergost-24(24^1)-en-3β-ol + NAD+ + H2O (EC 1.14.13; RXN-11927)
   no enzyme is linked to this step in the database
8. 4α-carboxy-4β,14α-dimethyl-9β,19-cyclo-5α-ergost-24(24^1)-en-3β-ol + NAD+ => cycloeucalenone + NADH + CO2 (EC 1.1.1.eh; RXN-11928)
   no enzyme is linked to this step in the database
9. cycloeucalenone + NADPH + H+ => cycloeucalenol + NADP+ (EC 1.1.1.270; RXN-11929)
   no enzyme is linked to this step in the database
10. cycloeucalenol => obtusifoliol (EC 5.5.1.9; CYCLOEUCALENOL-CYCLOISOMERASE-RXN)
   enzyme: cycloeucalenol isomerase, encoded by AL8G24500
11. obtusifoliol + 3 dioxygen + 3 reduced [NADPH-hemoprotein reductase] => 4α-methyl-5α-ergosta-8,14,24(28)-trien-3β-ol + formate + 4 H2O + 3 oxidized [NADPH-hemoprotein reductase] + H+ (EC 1.14.14.154; 1.14.13.70-RXN)
   no enzyme is linked to this step in the database
12. 4α-methyl-5α-ergosta-8,14,24(28)-trien-3β-ol + NADPH + H+ => 4α-methyl-5α-ergosta-8,24-dien-3β-ol + NADP+ (EC 1.3.1.70; RXN-4144)
   no enzyme is linked to this step in the database
13. 4α-methyl-5α-ergosta-8,24-dien-3β-ol => 24-methylenelophenol (EC 5.3.3.5; RXN-4161)
   no enzyme is linked to this step in the database
14. S-adenosyl-L-methionine + 24-methylenelophenol => H+ + 24-ethylidenelophenol + S-adenosyl-L-homocysteine (EC 2.1.1.143; 2.1.1.143-RXN)
   enzyme: sterol 24C methyltransferase, encoded by AL5G16400, AL1G33160, AL1G40460, AL2G36130
15. 24-ethylidenelophenol + NADH + dioxygen + H+ => 4α-hydroxymethyl-stigmasta-7,24(24^1)-dien-3β-ol + NAD+ + H2O (EC 1.14.13; RXN-11935)
   no enzyme is linked to this step in the database
16. 4α-hydroxymethyl-stigmasta-7,24(24^1)-dien-3β-ol + NADH + dioxygen + H+ => 4α-formyl-stigmasta-7,24(24^1)-dien-3β-ol + NAD+ + 2 H2O (EC 1.14.13; RXN-11936)
   no enzyme is linked to this step in the database
17. 4α-formyl-stigmasta-7,24(24^1)-dien-3β-ol + NADH + dioxygen => 4α-carboxy-stigmasta-7,24(24^1)-dien-3β-ol + NAD+ + H2O (EC 1.14.13; RXN-11937)
   no enzyme is linked to this step in the database
18. 4α-carboxy-stigmasta-7,24(24^1)-dien-3β-ol + NAD+ => avenastenone + NADH + CO2 (EC 1.1.1.eh; RXN-11938)
   no enzyme is linked to this step in the database
19. avenastenone + NADPH + H+ => avenasterol + NADP+ (EC 1.1.1.270; RXN-11939)
   no enzyme is linked to this step in the database
20. avenasterol + 2 ferrocytochrome b5 + dioxygen + 2 H+ => 5-dehydroavenasterol + 2 ferricytochrome b5 + 2 H2O (EC 1.14.19.20; RXN-4209)
   no enzyme is linked to this step in the database
21. 5-dehydroavenasterol + NADPH + H+ => isofucosterol + NADP+ (EC 1.3.1.21; RXN-4210)
   no enzyme is linked to this step in the database
22. isofucosterol => Δ24-25-sitosterol (RXN-4221)
   no enzyme is linked to this step in the database
23. Δ24-25-sitosterol + H+ + NADPH => sitosterol + NADP+ (RXN-4224)
   no enzyme is linked to this step in the database
24. sitosterol + a reduced [NADPH-hemoprotein reductase] + dioxygen => stigmasterol + an oxidized [NADPH-hemoprotein reductase] + 2 H2O (EC 1.14.19.41; RXN-4243)
   enzyme: C-22 sterol desaturase, encoded by AL4G30470, AL4G30460, AL4G23390
25. 24-methylenelophenol + dioxygen + NADH + H+ => 4α-hydroxymethyl-ergosta-7,24(24^1)-dien-3β-ol + NAD+ + H2O (EC 1.14.13; RXN-11930)
   no enzyme is linked to this step in the database
   follows step 13
26. 4α-hydroxymethyl-ergosta-7,24(24^1)-dien-3β-ol + dioxygen + NADH + H+ => 4α-formyl-ergosta-7,24(24^1)-dien-3β-ol + NAD+ + 2 H2O (EC 1.14.13; RXN-11931)
   no enzyme is linked to this step in the database
27. 4α-formyl-ergosta-7,24(24^1)-dien-3β-ol + dioxygen + NADH => 4α-carboxy-ergosta-7,24(24^1)-dien-3β-ol + NAD+ + H2O (EC 1.14.13; RXN-11932)
   no enzyme is linked to this step in the database
28. 4α-carboxy-ergosta-7,24(24^1)-dien-3β-ol + NAD+ => episterone + NADH + CO2 (EC 1.1.1.eh; RXN-11933)
   no enzyme is linked to this step in the database
29. episterone + NADPH + H+ => episterol + NADP+ (EC 1.1.1; RXN-11934)
   no enzyme is linked to this step in the database
30. episterol + dioxygen + 2 ferrocytochrome b5 + 2 H+ => ergosta-5,7,24(28)-trien-3β-ol + 2 H2O + 2 ferricytochrome b5 (EC 1.14.19.20; RXN3O-218)
   enzyme: epi-sterol-desaturase, encoded by AL3G11970, AL3G11950
31. ergosta-5,7,24(28)-trien-3β-ol + NADPH + H+ => 24-methylenecholesterol + NADP+ (EC 1.3.1.21; RXN-707)
   no enzyme is linked to this step in the database
32. 24-methylenecholesterol => 24-methyldesmosterol (RXN-4222)
   no enzyme is linked to this step in the database
33. 24-methyldesmosterol + a reduced two electron carrier => 24-epi-campesterol + an oxidized electron carrier (EC 1.3; RXN-8353)
   no enzyme is linked to this step in the database
34. 24-epi-campesterol + NADPH + H+ + dioxygen => brassicasterol + NADP+ + 2 H2O (EC 1.14.19.41; RXN-8352)
   no enzyme is linked to this step in the database
35. H+ + 24-methyldesmosterol + NADPH => campesterol + NADP+ (EC 1.3; RXN-708)
   no enzyme is linked to this step in the database
   follows step 32
36. campesterol + NADP+ => H+ + crinosterol + NADPH (EC 1.3.1; RXN-4242)
   no enzyme is linked to this step in the database

Genes (24): AL7G16560, AL3G33820, AL8G27520, AL7G16550, AL7G12920, AL7G23590, AL6G35540, AL6G35500, AL6G35510, AL6G35530, AL6G35550, AL2G17770, AL4G12410, AL3G44070, AL8G24500, AL5G16400, AL1G33160, AL1G40460, AL2G36130, AL4G30470, AL4G30460, AL4G23390, AL3G11970, AL3G11950

Identifier: PWY-2541
Pathway class: Triterpenoid Biosynthesis; Sterol Biosynthesis
Sub-pathways: epoxysqualene biosynthesis
Linked pathways: (2E,6E)-farnesyl diphosphate -> trans, trans-farnesyl diphosphate biosynthesis; campesterol -> brassinosteroid biosynthesis II -> brassinosteroid biosynthesis I
Evidence in the reference record: experimental
References: PMID 15377227, 9927639, 15078327, 10356290, 12215500, 11319028, 12100483

Summary (from the reference record of this pathway):
General Background Sterols are isoprenoid-derived molecules that have essential functions in eukaryotes in general, and in higher plants in particular. In vertebrates cholesterol is by far the major sterol, whereas a mixture of various sterols is present in higher plants: sitosterol (usually predominant), stigmasterol, campesterol, isofucosterol, brassicasterol and cholesterol. Sterols are present in three forms: free sterols (the major form with a free 3β-hydroxyl), steryl esters and steryl glucosides. Free sterols are integral components of the membrane lipid bilayer and thus interact with some molecular species of phosphoglycero(sphingo) lipids. The extent of this interaction plays a functional role in the regulation of membrane fluidity and permeability. Sterols have also been shown to play important roles in embryonic development of vertebrates and the formation of membrane microdomains (rafts), which may constitute signaling centers for multiple pathways [PMID 11278759]. Finally, sterols are precursors of compounds with a high physiological activity such as brassinosteroids, an important class of plant hormones involved in growth and development [PMID 8602526], ecdysteroids in invertebrates [PMID 7791536] and plants, and antheridiol and oogoniols, sexual pheromones of aquatic fungi belonging to the saprolegniale class [PMID 1913877]. In plants: The sterol biosynthesis pathway is essentially linear until reaching 24-methylene lophenol, with a bifurcation downstream of this compound that results in two main pathways leading to 24-methyl- and 24-ethyl-sterols. The simplicity of this pathway is essentially due to i) the relatively high substrate specificity of most enzymes from the postsqualene segment of the biosynthetic chain and ii) to the channeling of substrates/products through microdomains of the endoplasmic reticulum [PMID 15377227]. A number of minor sterols have been detected suggesting that in addition to the main sterol biosynthesis pathway depicted here a number of side pathways exist. Those compounds remain largely undetected until sterol biosynthesis inhibitors are used or genes encoding various enzymes of the biosynthesis pathways are mutated. Our knowledge of the sterol biosynthesis pathway in plants results largely from the study of Arabidopsis thaliana mutants and through detecting the accumulated intermediates and/or functional complementation of the mutant phenotypes with wild type genes. Key Notes on the Enzymes: i) Of the many enzymes involved in the sterol biosynthesis pathway, very few have been purified to homogeneity. Nonetheless many genes encoding those proteins have been cloned in Arabidopsis and have been expressed in heterologous systems where the substrate specificity of the corresponding enzymes has been assessed (see individual comments on particular enzymes). ii) One of the major rate-limiting steps of this pathway is the C-24 methylation of cycloartenol catalyzed by sterol methyltransferases 1 (SMT1). iii) The obtusifoliol 14α-demethylase OBT14DM (CYP51) from Zea mays (corn) has been described as a major potential herbicide target.
